Lipoprotein biosynthesis (signal peptide cleavage) in Sphingobacterium yanglingense

Class: Protein modification. Proteins placed by automatic annotation (unreviewed entries).

Other members. Genes: lspA (CLV99_3144, A0A4R6WL25)
